A KEGG organism pathway
Organism: Anopheles gambiae (malaria mosquito) (Eukaryotes > Animals > Insects > Diptera)
The steps and any description are KEGG's general ones. This genome's genes are matched to them by orthology.

Interactions and regulation (reference wiring, genes placed by orthology)
- fs(1)N activates 3290689 [TRK].
- tsl activates 3290689 [TRK].
- vn activates Egfr.
- Egfr activates Shc and dos.
- 11175853 [SPI] activates Egfr.
- 1280094 [KEK1] inhibits Egfr.
- vap inhibits Ras85D.
- Ras85D activates 1278538 [BRAF].
- 1278538 [BRAF] binds 14-3-3zeta.
- 1278538 [BRAF] phosphorylates Dsor1.
- Dsor1 phosphorylates rl.
- rl inhibits 1274122 [GRO]/1278620 [GRO] by phosphorylation.
- rl phosphorylates pnt.
- pnt induces expression of pros.
- 1274122 [GRO]/1278620 [GRO] represses expression of tll and hkb.
- boss inhibits sev.
- sev activates drk and dos.
- drk activates dos.
- RasGAP1 inhibits Ras85D.
- mts dephosphorylates 1278538 [BRAF].
- edl inhibits pnt.
- sina binds ebi.
- sina activates eff.
- eff inhibits ttk by ubiquitination.
- ttk represses expression of 1273456 [LZ].
- 1273456 [LZ] induces expression of pros.
- peb inhibits the complex of Jra + kay.
- The complex of Jra + kay induces expression of chic and puc.
- puc inhibits bsk by dephosphorylation.
- bsk phosphorylates Jra.
- Jra binds kay.
- raw inhibits the complex of Jra + kay.
- egr activates wgn.
- wgn activates Traf6.
- Traf6 binds Tak1.
- Tak1 phosphorylates 1275042 [MAP2K4].
- 1275042 [MAP2K4] phosphorylates bsk.
- Rac1 group (Rac1, RhoL, Mtl, 1276933 [RAC1]) activates 1273258 [MAP3K9].
- alph inhibits 1273258 [MAP3K9] and Tak1 by dephosphorylation.
- Cka binds bsk, Jra and kay.
- Mekk1 phosphorylates lic.
- Ask1 phosphorylates lic.
- Tak1 phosphorylates lic.
- 1273258 [MAP3K9] phosphorylates lic.
- Mef2 induces expression of Sod2.

Genes
- tsl (1269277): torso-like protein [K12377]
- 3290689: protein trunk [K20226]
- fs(1)N (1269190): uncharacterized protein LOC1269190 [K20228]
- vn (4576279): protein vein [K16690]
- 11175853: uncharacterized protein LOC11175853 [K20229]
- Egfr (1275679): epidermal growth factor receptor isoform X1 [K04361; EC 2.7.10.1]
- 1280094: amphoterin-induced protein 2 [K20230]
- boss (1274116): protein bride of sevenless [K04623]
- sev (1272261): protein sevenless isoform X1 [K05088; EC 2.7.10.1]
- Shc (1278346): SHC-transforming protein 1 [K06279]
- drk (1280872): growth factor receptor-bound protein 2 [K04364]
- dos (1276495): protein daughter of sevenless isoform X1 [K20231]
- Ras85D (1269341): GTPase HRas [K07827]
- vap (1273239): ras GTPase-activating protein 1 [K04352]
- RasGAP1 (1269298): GTPase-activating protein [K12380]
- 1278538: raf homolog serine/threonine-protein kinase Raf isoform X1 [K04365; EC 2.7.11.1]
- 14-3-3zeta (1269582): 14-3-3 protein zeta isoform X2 [K16197]
- mts (1279592): serine/threonine-protein phosphatase PP2A [K04382; EC 3.1.3.16]
- Dsor1 (1282062): dual specificity mitogen-activated protein kinase kinase dSOR1 [K04368; EC 2.7.12.2]
- rl (1280167): mitogen-activated protein kinase ERK-A isoform X2 [K04371; EC 2.7.11.24]
- tll (1277430): protein tailless [K08545]
- 1274122: protein groucho isoform X1 [K04497]
- 1278620: protein groucho isoform X1 [K04497]
- hkb (1274663): early growth response protein 1-A [K12379]
- pnt (1275912): ETS-like protein pointed isoform X3 [K02678]
- edl (3290034): ETS homologous factor [K20232]
- emb (1279344): exportin-1 [K14290]
- ttk (1274194): protein tramtrack, beta isoform isoform X1 [K09237]
- sina (5667260): E3 ubiquitin-protein ligase sina [K04506; EC 2.3.2.27]
- ebi (1278226): F-box-like/WD repeat-containing protein TBL1X [K04508]
- eff (1272120): ubiquitin-conjugating enzyme E2-17 kDa [K06689; EC 2.3.2.23]
- 1273456: protein lozenge isoform X1 [K20214]
- pros (1270900): homeobox protein prospero isoform X1 [K20211]
- egr (1270292): uncharacterized protein LOC1270292 [K16678]
- wgn (1272319): tumor necrosis factor receptor superfamily member wengen isoform X1 [K16679]
- Src64B (1277104): tyrosine-protein kinase Src64B [K05704; EC 2.7.10.2]
- Rac1 (1276139): ras-related protein Rac1 [K04392]
- 1276933: ras-like GTP-binding protein RhoL [K04392]
- RhoL (1273768): ras-like GTP-binding protein RhoL [K04392]
- Mtl (1281597): ras-related C3 botulinum toxin substrate 1 isoform X2 [K04392]
- Traf6 (1272949): TNF receptor-associated factor 3 [K03175; EC 2.3.2.27]
- 1273258: mitogen-activated protein kinase kinase kinase isoform X4 [K04417; EC 2.7.11.25]
- Tak1 (11175763): mitogen-activated protein kinase kinase kinase 7 [K04427; EC 2.7.11.25]
- alph (1277813): protein phosphatase 1B [K04461; EC 3.1.3.16]
- 1275042: dual specificity mitogen-activated protein kinase kinase 4 [K04430; EC 2.7.12.2]
- bsk (1271440): stress-activated protein kinase JNK isoform X1 [K04440; EC 2.7.11.24]
- Cka (4578045): striatin-3 isoform X1 [K17608]
- Jra (1276998): transcription factor Jra [K04448]
- kay (1278707): transcription factor kayak isoform X1 [K09031]
- peb (1270481): uncharacterized protein LOC1270481 isoform X1 [K20210]
- raw (1273232): uncharacterized protein LOC1273232 isoform X5 [K20235]
- chic (3292084): profilin [K05759]
- puc (5667413): uncharacterized protein ZK757.2 [K20216; EC 3.1.3.16, 3.1.3.48]
- tkv (1271240): bone morphogenetic protein receptor type-1B isoform X1 [K13578; EC 2.7.11.30]
- Mekk1 (1273592): mitogen-activated protein kinase kinase kinase 4 isoform X1 [K04428; EC 2.7.11.25]
- Ask1 (1272336): mitogen-activated protein kinase kinase kinase 15 isoform X1 [K04426; EC 2.7.11.25]
- lic (1271952): dual specificity mitogen-activated protein kinase kinase 6 [K04432; EC 2.7.12.2]
- Duox (1279399): dual oxidase [K13411; EC 1.6.3.1, 1.11.1.-]
- Mef2 (3290401): myocyte-specific enhancer factor 2 [K09260]
- Sod2 (1275254): superoxide dismutase [Mn], mitochondrial [K04564; EC 1.15.1.1]

The pathway described above: MAPK signaling pathway - fly - Anopheles gambiae (malaria mosquito)
KEGG pathway aga04013
Class: Environmental Information Processing > Signal transduction
